One subsystem of EMBL GEMs Flaviramulus ichthyoenteri Th78, a genome-scale metabolic model of Flaviramulus ichthyoenteri Th78: 4 reactions and 3 genes.
The model file names no subsystems; reactions are grouped by the subsystem or pathway that their identifiers have in BiGG, VMH, KEGG or MetaCyc, so a group may be only a fragment of its pathway.

1. L-alanine dehydrogenase, EC 1.4.1.1
   L-Alanine + H2O + NAD+ -> H+ + NADH + Ammonium + Pyruvate  (cytosol)
   Genes: WP_034039857.1

2. Phenylacetate-CoA ligase (indoleacetate)
   ATP + CoA + Indole 3 acetate -> AMP + Diphosphate + S-2-(indol-3-yl)acetyl-CoA  (cytosol)

3. PUTA3, EC 1.2.1.88
   L-Glutamate 5-semialdehyde + H2O + NAD+ -> L-Glutamate + 2 H+ + NADH  (cytosol)
   Genes: WP_034039863.1

4. Ornithine transacetylase, EC 2.3.1.35
   N2-Acetyl-L-ornithine + L-Glutamate <-> N-Acetyl-L-glutamate + Ornithine  (cytosol)
   Genes: WP_034045256.1

Subsystem: Amino Acid Metabolism